Carbohydrate-active enzymes of one genome, by CAZy family (locus or protein name [GenBank protein]).
Glycoside Hydrolases (GH) in 79 proteins; GlycosylTransferases (GT) in 44 proteins; Polysaccharide Lyases (PL) in 1 proteins; Carbohydrate Esterases (CE) in 6 proteins; Carbohydrate-Binding Modules (CBM) in 14 proteins

GH1 (8): EcWSU1_03532 (AscB) [AEW74960.1]; EcWSU1_01371 (BglA) [AEW72810.1]; EcWSU1_00054 (GmuD) [AEW71494.1]; EcWSU1_03052 (CasB) [AEW74480.1]; EcWSU1_03295 (BglA) [AEW74723.1]; EcWSU1_03640 (GmuD) [AEW75068.1]; EcWSU1_03672 (GmuD) [AEW75100.1]; EcWSU1_03700 (BglA) [AEW75128.1]
GH2 (1): EcWSU1_00985 (LacZ) [AEW72425.1]
GH3 (3): EcWSU1_01701 (NagZ) [AEW73140.1]; EcWSU1_03044 (BglX) [AEW74472.1]; EcWSU1_01840 (BglX) [AEW73278.1]
GH4 (4): EcWSU1_00022 (AglB) [AEW71462.1]; EcWSU1_01794 (ChbF) [AEW73233.1]; EcWSU1_03338 (GlvG) [AEW74766.1]; EcWSU1_A051 (LicH) [AEW76025.1]
GH5 (1): EcWSU1_00512 [AEW71952.1]
GH5+CBM35 (1): EcWSU1_03673 [AEW75101.1]
GH8 (2): EcWSU1_04321 (BcsZ) [AEW75749.1]; EcWSU1_04328 (BcsZ) [AEW75756.1]
GH13 (6): EcWSU1_02129 (TreS) [AEW73566.1]; EcWSU1_00165 (MalS) [AEW71605.1]; EcWSU1_00459 (TreC) [AEW71899.1]; EcWSU1_02225 (TreY) [AEW73660.1]; EcWSU1_02474 (YcjM) [AEW73909.1]; EcWSU1_02875 (AmyA) [AEW74306.1]
GH18 (1): EcWSU1_01760 (Chia1) [AEW73199.1]
GH18+CBM5+CBM5 (1): EcWSU1_01447 (ChiA) [AEW72886.1]
GH19+CBM73 (1): EcWSU1_01449 [AEW72888.1]
GH20 (1): EcWSU1_00463 (NahA) [AEW71903.1]
GH23 (5): EcWSU1_02713 (EmtA) [AEW74145.1]; EcWSU1_00614 (SlT) [AEW72054.1]; EcWSU1_03367 (MltF) [AEW74795.1]; EcWSU1_03762 (MltC) [AEW75190.1]; EcWSU1_01448 (IagB) [AEW72887.1]
GH23+CBM50+CBM50 (1): EcWSU1_00819 (MltD) [AEW72259.1]
GH24 (4): EcWSU1_02428 (ArrD) [AEW73863.1]; EcWSU1_02267 (ArrD) [AEW73702.1]; EcWSU1_03876 (ArrD) [AEW75304.1]; EcWSU1_04308 (fragment) [AEW75736.1]
GH26 (1): EcWSU1_01733 (GmuG) [AEW73172.1]
GH31 (3): EcWSU1_00084 (YicI) [AEW71524.1]; EcWSU1_01376 (YicI) [AEW72815.1]; EcWSU1_04483 (YihQ) [AEW75910.1]
GH32 (3): EcWSU1_00502 (CscA) [AEW71942.1]; EcWSU1_02283 (ScrB) [AEW73718.1]; EcWSU1_00504 [AEW71944.1]
GH36 (2): EcWSU1_03947 [AEW75375.1]; EcWSU1_04461 (RafA) [AEW75888.1]
GH37 (2): EcWSU1_02709 (TreA) [AEW74141.1]; EcWSU1_04305 (TreF) [AEW75733.1]
GH38 (2): EcWSU1_00455 (MngB) [AEW71895.1]; EcWSU1_01280 (MngB) [AEW72719.1]
GH42 (1): EcWSU1_01590 (GanA) [AEW73029.1]
GH43 (1): EcWSU1_00724 [AEW72164.1]
GH43+CBM91 (1): EcWSU1_00478 (YagH) [AEW71918.1]
GH53 (1): EcWSU1_01589 [AEW73028.1]
GH65 (1): EcWSU1_02466 (YcjT) [AEW73901.1]
GH73 (1): EcWSU1_01673 (FlgJ) [AEW73112.1]
GH77 (1): EcWSU1_04203 (MalQ) [AEW75631.1]
GH88 (1): EcWSU1_03810 (UgL) [AEW75238.1]
GH102 (1): EcWSU1_03615 (MltA) [AEW75043.1]
GH103 (1): EcWSU1_03515 (MltB) [AEW74943.1]
GH105 (1): EcWSU1_02799 (YesR) [AEW74231.1]
GH127 (1): EcWSU1_00150 [AEW71590.1]
GH154 (1): EcWSU1_03812 [AEW75240.1]
GH186 (2): EcWSU1_01638 (MdoG) [AEW73077.1]; EcWSU1_02143 (MdoD) [AEW73580.1]
GHnc (3): EcWSU1_00028 [AEW71468.1]; EcWSU1_00166 (BaX) [AEW71606.1]; EcWSU1_01691 (YceG) [AEW73130.1]
GT1 (1): EcWSU1_02598 [AEW74032.1]
GT2 (12): EcWSU1_01639 (MdoH) [AEW73078.1]; EcWSU1_02978 (WcaE) [AEW74406.1]; EcWSU1_00108 (WaaE) [AEW71548.1]; EcWSU1_00116 [AEW71556.1]; EcWSU1_04267 (YcdQ) [AEW75695.1]; EcWSU1_00110 (YibD) [AEW71550.1]; EcWSU1_02599 [AEW74033.1]; EcWSU1_02959 [AEW74387.1]; EcWSU1_02983 (WcaA) [AEW74411.1]; EcWSU1_03780 (PgaC) [AEW75208.1]; EcWSU1_04283 (ArnC) [AEW75711.1]; EcWSU1_04323 (BcsA) [AEW75751.1]
GT4 (6): EcWSU1_02967 (WcaL) [AEW74395.1]; EcWSU1_02973 (WcaI) [AEW74401.1]; EcWSU1_00112 (LpsE) [AEW71552.1]; EcWSU1_00111 (RfaB) [AEW71551.1]; EcWSU1_00124 (LpsE) [AEW71564.1]; EcWSU1_02958 (PimB) [AEW74386.1]
GT5 (1): EcWSU1_04211 (GlgA) [AEW75639.1]
GT9 (3): EcWSU1_00113 (RfaQ) [AEW71553.1]; EcWSU1_00118 (RfaC) [AEW71558.1]; EcWSU1_00119 (RfaF) [AEW71559.1]
GT17 (1): EcWSU1_02766 [AEW74198.1]
GT19 (1): EcWSU1_00794 (LpxB) [AEW72234.1]
GT20 (1): EcWSU1_02826 (OtsA) [AEW74258.1]
GT26 (1): EcWSU1_04378 (WecG) [AEW75806.1]
GT28 (1): EcWSU1_00703 (MurG) [AEW72143.1]
GT30 (1): EcWSU1_00109 (WaaA) [AEW71549.1]
GT35 (2): EcWSU1_04210 (GlgP) [AEW75638.1]; EcWSU1_04204 (MalP) [AEW75632.1]
GT41 (1): EcWSU1_02868 [AEW74299.1]
GT51 (4): EcWSU1_04013 (MtgA) [AEW75441.1]; EcWSU1_00759 (MrcB) [AEW72199.1]; EcWSU1_03335 (PbpC) [AEW74763.1]; EcWSU1_04183 (MrcA) [AEW75611.1]
GT56 (1): EcWSU1_04380 (WecF) [AEW75808.1]
GT83 (1): EcWSU1_04280 (ArnT) [AEW75708.1]
GT84+GH189+GH94 (1): EcWSU1_02435 (NdvB) [AEW73870.1]
GT119 (2): EcWSU1_00702 (FtsW) [AEW72142.1]; EcWSU1_01217 (MrdB) [AEW72656.1]
GT120 (1): EcWSU1_04379 (WzyE) [AEW75807.1]
GT121 (1): EcWSU1_00115 (RfaL) [AEW71555.1]
GTnc (1): EcWSU1_02981 (WcaC) [AEW74409.1]
PL22 (1): EcWSU1_03656 (OgL) [AEW75084.1]
CE4 (1): EcWSU1_01573 [AEW73012.1]
CE4+GH153 (1): EcWSU1_03779 (PgaB) [AEW75207.1]
CE8 (1): EcWSU1_01310 (YbhC) [AEW72749.1]
CE9 (2): EcWSU1_03942 (ManD) [AEW75370.1]; EcWSU1_01241 (NagA) [AEW72680.1]
CE11 (1): EcWSU1_00709 (LpxC) [AEW72149.1]
CBM34+GH13 (1): EcWSU1_00920 (MalZ) [AEW72360.1]
CBM48+GH13 (4): EcWSU1_04213 (GlgX) [AEW75641.1]; EcWSU1_02224 (GlgX) [AEW73659.1]; EcWSU1_02226 (TreZ) [AEW73661.1]; EcWSU1_04214 (GlgB) [AEW75642.1]
CBM50 (4): EcWSU1_02781 (YebA) [AEW74213.1]; EcWSU1_01080 (YgaU) [AEW72520.1]; EcWSU1_03564 (NlpD) [AEW74992.1]; EcWSU1_03684 (YgeR) [AEW75112.1]

Name of this entry: Enterobacter cloacae EcWSU1.